Glycolysis in Myroides indicus

Class: Carbohydrate degradation. Proteins placed by automatic annotation (unreviewed entries).

Sub-pathway: D-glyceraldehyde 3-phosphate and glycerone phosphate from D-glucose
Step 2 of 4: glucose-6-phosphate isomerase (EC 5.3.1.9). Genes: pgi (C8P70_11251, A0A4R7EVL0)
  alpha-D-glucose 6-phosphate = beta-D-fructose 6-phosphate [RHEA:11816]
Step 3 of 4: 6-phosphofructokinase (EC 2.7.1.11). Genes: pfkA (C8P70_11818, A0A4R7ESU9)
  beta-D-fructose 6-phosphate + ATP = beta-D-fructose 1,6-bisphosphate + ADP + H(+) [RHEA:16109]
Step 4 of 4: fructose-bisphosphate aldolase (EC 4.1.2.13). Genes: C8P70_1253 (A0A4R7ES52)
  beta-D-fructose 1,6-bisphosphate = D-glyceraldehyde 3-phosphate + dihydroxyacetone phosphate [RHEA:14729]

Sub-pathway: D-glyceraldehyde 3-phosphate from glycerone phosphate
Step 1 of 1: triose-phosphate isomerase (EC 5.3.1.1). Genes: tpiA (C8P70_1287, A0A4R7EUI5)
  D-glyceraldehyde 3-phosphate = dihydroxyacetone phosphate [RHEA:18585]

Sub-pathway: pyruvate from D-glyceraldehyde 3-phosphate
Step 2 of 5: phosphoglycerate kinase (EC 2.7.2.3). Genes: pgk (C8P70_1377, A0A4V3E7J8)
  (2R)-3-phosphoglycerate + ATP = (2R)-3-phospho-glyceroyl phosphate + ADP [RHEA:14801]
Step 3 of 5: phosphoglycerate mutase (2,3-diphosphoglycerate-dependent) (EC 5.4.2.11); phosphoglycerate mutase (2,3-diphosphoglycerate-independent) (EC 5.4.2.12). Genes: gpmI (C8P70_10923, A0A4R7F782)
  (2R)-2-phosphoglycerate = (2R)-3-phosphoglycerate [RHEA:15901]
Step 4 of 5: phosphopyruvate hydratase (EC 4.2.1.11). Genes: eno (C8P70_109104, A0A4R7F7F0)
  (2R)-2-phosphoglycerate = phosphoenolpyruvate + H2O [RHEA:10164]
Step 5 of 5: pyruvate kinase (EC 2.7.1.40). Genes: C8P70_11929 (A0A4R7F0B7)
  pyruvate + ATP = phosphoenolpyruvate + ADP + H(+) [RHEA:18157]
